Pathway: Pentose phosphate pathway - Parasphingorhabdus cellanae
KEGG pathway parj00030
Organism: Parasphingorhabdus cellanae (Prokaryotes > Bacteria > Alphaproteobacteria > Parasphingorhabdus)
The steps and any description are KEGG's general ones. This genome's genes are matched to them by orthology.
Only part of this genome's gene assignments is listed here.
Class: Metabolism > Carbohydrate metabolism

The pentose phosphate pathway is a process of glucose turnover that produces NADPH as reducing equivalents and pentoses as essential parts of nucleotides. There are two different phases in the pathway. One is irreversible oxidative phase in which glucose-6P is converted to ribulose-5P by oxidative decarboxylation, and NADPH is generated. The other is reversible non-oxidative phase in which phosphorylated sugars are interconverted to generate xylulose-5P, ribulose-5P, and ribose-5P. Phosphoribosyl pyrophosphate (PRPP) formed from ribose-5P is an activated compound used in the biosynthesis of histidine and purine/pyrimidine nucleotides. This pathway map also shows the Entner-Doudoroff pathway where 6-P-gluconate is dehydrated and then cleaved into pyruvate and glyceraldehyde-3P.

Pentose phosphate pathway, non-oxidative phase, fructose-6P => ribose-5P (module M00007, complete in this genome)
(1) D-Fructose 6-phosphate + D-Glyceraldehyde 3-phosphate <=> D-Erythrose 4-phosphate + D-Xylulose 5-phosphate (R01067, EC 2.2.1.1). Catalysed by transketolase: tkt (J4G78_00060).
(2) D-Erythrose 4-phosphate + D-Fructose 6-phosphate <=> Sedoheptulose 7-phosphate + D-Glyceraldehyde 3-phosphate. Sedoheptulose 7-phosphate + D-Glyceraldehyde 3-phosphate <=> D-Erythrose 4-phosphate + D-Fructose 6-phosphate (R08575, EC 2.2.1.2). Catalysed by transaldolase: fsa (J4G78_15610).
(3) Sedoheptulose 7-phosphate + D-Glyceraldehyde 3-phosphate <=> D-Ribose 5-phosphate + D-Xylulose 5-phosphate (R01641, EC 2.2.1.1). Catalysed by transketolase: tkt.
(4) D-Xylulose 5-phosphate <=> D-Ribulose 5-phosphate. D-Ribulose 5-phosphate <=> D-Xylulose 5-phosphate (R01529, EC 5.1.3.1). Catalysed by ribulose-phosphate 3-epimerase: J4G78_09625.
(5) D-Ribulose 5-phosphate <=> D-Ribose 5-phosphate. D-Ribose 5-phosphate <=> D-Ribulose 5-phosphate (R01056, EC 5.3.1.6). Catalysed by ribose 5-phosphate isomerase B: rpiB (J4G78_17500).

Entner-Doudoroff pathway, glucose-6P => glyceraldehyde-3P + pyruvate (module M00008, complete in this genome)
(1) beta-D-Glucose 6-phosphate => D-Glucono-1,5-lactone 6-phosphate. beta-D-Glucose 6-phosphate + NADP+ <=> D-Glucono-1,5-lactone 6-phosphate + NADPH + H+ (R02736, EC 1.1.1.363, 1.1.1.49). Catalysed by glucose-6-phosphate 1-dehydrogenase: zwf (J4G78_13405).
(2) D-Glucono-1,5-lactone 6-phosphate => 6-Phospho-D-gluconate. D-Glucono-1,5-lactone 6-phosphate + H2O <=> 6-Phospho-D-gluconate (R02035, EC 3.1.1.31). Catalysed by 6-phosphogluconolactonase: J4G78_09820, J4G78_13410.
(3) 6-Phospho-D-gluconate => 2-Dehydro-3-deoxy-6-phospho-D-gluconate. 6-Phospho-D-gluconate <=> 2-Dehydro-3-deoxy-6-phospho-D-gluconate + H2O (R02036, EC 4.2.1.12). Catalysed by phosphogluconate dehydratase: J4G78_13415.
(4) 2-Dehydro-3-deoxy-6-phospho-D-gluconate <=> D-Glyceraldehyde 3-phosphate + Pyruvate (R05605, EC 4.1.2.14). Catalysed by 2-dehydro-3-deoxyphosphogluconate aldolase / (4S)-4-hydroxy-2-oxoglutarate aldolase: eda (J4G78_09015), J4G78_13425.

Pentose phosphate pathway (Pentose phosphate cycle) (module M00004, partly present)
(1) beta-D-Glucose 6-phosphate => D-Glucono-1,5-lactone 6-phosphate. Reaction R02736 (zwf), as in step 1 of module M00008. Alternatively: beta-D-Glucose 6-phosphate + NAD+ <=> D-Glucono-1,5-lactone 6-phosphate + NADH + H+ (R10907, EC 1.1.1.363). Catalysed by glucose-6-phosphate 1-dehydrogenase: zwf.
(2) D-Glucono-1,5-lactone 6-phosphate => 6-Phospho-D-gluconate. Reaction R02035 (J4G78_09820, J4G78_13410), as in step 2 of module M00008.
(3) 6-Phospho-D-gluconate => D-Ribulose 5-phosphate. Reaction R01528 or R10221.
(4) D-Ribulose 5-phosphate <=> D-Xylulose 5-phosphate. Reaction R01529 (J4G78_09625), as in step 4 of module M00007.
(5) From the product of step 3: D-Ribulose 5-phosphate <=> D-Ribose 5-phosphate. Reaction R01056 (rpiB), as in step 5 of module M00007.
(6) D-Ribose 5-phosphate + D-Xylulose 5-phosphate <=> Sedoheptulose 7-phosphate + D-Glyceraldehyde 3-phosphate. Reaction R01641 (tkt), as in step 3 of module M00007.
(7) Sedoheptulose 7-phosphate + D-Glyceraldehyde 3-phosphate <=> D-Erythrose 4-phosphate + D-Fructose 6-phosphate. Reaction R08575 (fsa), as in step 2 of module M00007.
(8) D-Erythrose 4-phosphate + D-Xylulose 5-phosphate <=> D-Fructose 6-phosphate + D-Glyceraldehyde 3-phosphate. Reaction R01067 (tkt), as in step 1 of module M00007.
(9) D-Fructose 6-phosphate <=> alpha-D-Glucose 6-phosphate. alpha-D-Glucose 6-phosphate <=> D-Fructose 6-phosphate (R13199, EC 5.3.1.9). Catalysed by glucose-6-phosphate isomerase: pgi (J4G78_01365).
(10) alpha-D-Glucose 6-phosphate <=> beta-D-Glucose 6-phosphate (R02739, EC 5.3.1.9). Catalysed by glucose-6-phosphate isomerase: pgi.

Further reactions
- D-Fructose 6-phosphate => D-Fructose 1,6-bisphosphate. ATP + D-Fructose 6-phosphate <=> ADP + D-Fructose 1,6-bisphosphate (R00756, EC 2.7.1.11). Catalysed by ATP-dependent phosphofructokinase / diphosphate-dependent phosphofructokinase: J4G78_17820.
- D-Fructose 1,6-bisphosphate <=> D-Glyceraldehyde 3-phosphate. D-Fructose 1,6-bisphosphate <=> Glycerone phosphate + D-Glyceraldehyde 3-phosphate (R01068, EC 4.1.2.13). Catalysed by fructose-bisphosphate aldolase, class I: J4G78_00075.
- D-Ribose 5-phosphate <=> 5-Phospho-alpha-D-ribose 1-diphosphate. ATP + D-Ribose 5-phosphate <=> AMP + 5-Phospho-alpha-D-ribose 1-diphosphate (R01049, EC 2.7.6.1). Catalysed by ribose-phosphate pyrophosphokinase: J4G78_11250.
- 2-Dehydro-3-deoxy-D-gluconate => 2-Dehydro-3-deoxy-6-phospho-D-gluconate. ATP + 2-Dehydro-3-deoxy-D-gluconate <=> ADP + 2-Dehydro-3-deoxy-6-phospho-D-gluconate (R01541, EC 2.7.1.45). Catalysed by 2-dehydro-3-deoxygluconokinase: J4G78_09020.
- D-Fructose 6-phosphate <=> D-Fructose 1,6-bisphosphate. Diphosphate + D-Fructose 6-phosphate <=> Orthophosphate + D-Fructose 1,6-bisphosphate (R00764, EC 2.7.1.90). Catalysed by ATP-dependent phosphofructokinase / diphosphate-dependent phosphofructokinase: J4G78_17820.
- D-Fructose 1,6-bisphosphate => D-Fructose 6-phosphate. D-Fructose 1,6-bisphosphate + H2O <=> D-Fructose 6-phosphate + Orthophosphate (R00762, EC 3.1.3.11). Catalysed by fructose-1,6-bisphosphatase II / sedoheptulose-1,7-bisphosphatase: glpX (J4G78_06885).
- alpha-D-Glucose 6-phosphate <=> beta-D-Fructose 6-phosphate (R02740, EC 5.3.1.9). Catalysed by glucose-6-phosphate isomerase: pgi.
- D-Glycerate => 2-Phospho-D-glycerate. D-Glycerate + ATP <=> 2-Phospho-D-glycerate + ADP (R08572, EC 2.7.1.165). Catalysed by glycerate 2-kinase: J4G78_08935.
- D-Glucono-1,5-lactone => D-Gluconic acid. D-Glucono-1,5-lactone + H2O <=> D-Gluconic acid (R01519, EC 3.1.1.17). Catalysed by gluconolactonase: J4G78_14045, J4G78_16490.

Modules complete in this genome
- PRPP biosynthesis, ribose-5P => PRPP (M00005)
- Pentose phosphate pathway, non-oxidative phase, fructose-6P => ribose-5P (M00007)
- Entner-Doudoroff pathway, glucose-6P => glyceraldehyde-3P + pyruvate (M00008)
